Tetrahydrofolate interconversion in Leptospirillum ferrodiazotrophum

Class: One-carbon metabolism. Proteins placed by automatic annotation (unreviewed entries).

Member: glycine hydroxymethyltransferase (EC 2.1.2.1). Genes: glyA (UBAL3_94530011, C6HZ34)
  (6R)-5,10-methylene-5,6,7,8-tetrahydrofolate + glycine + H2O = (6S)-5,6,7,8-tetrahydrofolate + L-serine [RHEA:15481]
Member: methylenetetrahydrofolate reductase (NADH) (EC 1.5.1.54); methylenetetrahydrofolate reductase [NAD(P)H] (EC 1.5.1.20). Genes: UBAL3_24060052 (C6HTS1)
  (6S)-5-methyl-5,6,7,8-tetrahydrofolate + NAD(+) = (6R)-5,10-methylene-5,6,7,8-tetrahydrofolate + NADH + H(+) [RHEA:19821]
Member: formate--tetrahydrofolate ligase (EC 6.3.4.3). Genes: fhs (UBAL3_92050026, C6HXA3)
  (6S)-5,6,7,8-tetrahydrofolate + formate + ATP = (6R)-10-formyltetrahydrofolate + ADP + phosphate [RHEA:20221]
Member: methenyltetrahydrofolate cyclohydrolase (EC 3.5.4.9); methylenetetrahydrofolate dehydrogenase (NADP(+)) (EC 1.5.1.5). Genes: folD (UBAL3_24060051, C6HTS0)
  (6R)-5,10-methenyltetrahydrofolate + H2O = (6R)-10-formyltetrahydrofolate + H(+) [RHEA:23700]
  (6R)-5,10-methylene-5,6,7,8-tetrahydrofolate + NADP(+) = (6R)-5,10-methenyltetrahydrofolate + NADPH [RHEA:22812]
